MapMan bin: External stimuli response > symbiont > symbiosis signalling pathway > transcription factor (ERN1)
Species: Asparagus officinalis
Database: MapMan bin assignment (PLAZA 5.0)
Identifier: 26.10.1.7
Parent bin: External stimuli response > symbiont > symbiosis signalling pathway

Genes assigned to this bin (2):
- evm.TU.AsparagusV1_03.2133.V1.1
- evm.TU.AsparagusV1_05.2294.V1.1
